L-tryptophan degradation via kynurenine pathway in Allobosea vaviloviae

Class: Amino-acid degradation. Proteins placed by automatic annotation (unreviewed entries).

Sub-pathway: L-kynurenine from L-tryptophan
Step 1 of 2: tryptophan 2,3-dioxygenase (EC 1.13.11.11). Genes: kynA (BHK69_04090, A0A1D7TXD8)
  L-tryptophan + O2 = N-formyl-L-kynurenine [RHEA:24536]
